Pathway: Lysosome - Saccharomyces paradoxus
KEGG pathway spao04142
Organism: Saccharomyces paradoxus (Eukaryotes > Fungi > Ascomycetes > Saccharomycetes)
Projected from a reference pathway through KEGG orthologs, so not all of it need apply to this organism.
Class: Cellular Processes > Transport and catabolism

[Genes]
  SPAR_M01740: Stv1 [K02154]
  SPAR_O03840: Vph1 [K02154]
  SPAR_L04500: Vma6 [K02146]
  SPAR_P02980: Vma13 [K02144]
  SPAR_E00430: Vma3 [K02155]
  SPAR_P00420: Vma11 [K02155]
  SPAR_H00680: Vma16 [K03661]
  SPAR_J02170: Rav1 [K24155]
  SPAR_B02380: uncharacterized protein [K13289; EC 3.4.16.5]
  SPAR_M04120: Prc1 [K13289; EC 3.4.16.5]
  SPAR_K00770: Tgl1 [K01052; EC 3.1.1.13]
  SPAR_P02570: Ncr1 [K12385]
  SPAR_C01210: Ers1 [K12386]
  SPAR_J01430: Yhc3 [K12389]
  SPAR_P03320: Mrl1 [K10089]
  SPAR_G00520: Chc1 [K04646]
  SPAR_P02910: Apl4 [K12391]
  SPAR_K00820: Apl2 [K12392]
  SPAR_P00190: Apm1 [K12393]
  SPAR_L02060: Aps1 [K12394]
  SPAR_P00790: Apl5 [K12396]
  SPAR_G04690: Apl6 [K12397]
  SPAR_B03830: Apm3 [K12398]
  SPAR_J01730: Aps3 [K12399]
  SPAR_D05470: Gga1 [K12404]
  SPAR_H01500: Gga2 [K12404]
